Organism: Cucumis sativus
Source: MapMan bin assignment (MapMan store resource 536)

Genes assigned to this bin (2):
- csav3_6g044600
- csav3_7g028040

MapMan bin: Chromatin organisation > post-translational histone modification > histone methylation > lysine methylation > COMPASS histone trimethylation complex > component WDR5
Identifier: 12.3.1.1.1.3
Parent bin: Chromatin organisation > post-translational histone modification > histone methylation > lysine methylation > COMPASS histone trimethylation complex
